Pathway: D-Amino acid metabolism - Isoptericola variabilis
KEGG pathway iva00470
Organism: Isoptericola variabilis (Prokaryotes > Bacteria > Actinomycetota > Isoptericola)
The steps and any description are KEGG's general ones. This genome's genes are matched to them by orthology.
Class: Metabolism > Metabolism of other amino acids

Reactions:
cis-4-Hydroxy-D-proline => 1-Pyrroline-4-hydroxy-2-carboxylate. cis-4-Hydroxy-D-proline + Oxygen <=> 1-Pyrroline-4-hydroxy-2-carboxylate + Hydrogen peroxide (R04221, EC 1.4.3.3). Catalysed by D-amino-acid oxidase: Isova_0185.
D-Ornithine => 5-Amino-2-oxopentanoic acid. D-Ornithine + H2O + Oxygen <=> 5-Amino-2-oxopentanoic acid + Ammonia + Hydrogen peroxide (R02457, EC 1.4.3.3). Catalysed by D-amino-acid oxidase: Isova_0185.
D-Arginine => 5-Guanidino-2-oxopentanoate. D-Arginine + H2O + Oxygen <=> 5-Guanidino-2-oxopentanoate + Ammonia + Hydrogen peroxide (R02923, EC 1.4.3.3). Catalysed by D-amino-acid oxidase: Isova_0185.
L-Alanine <=> D-Alanine (R00401, EC 5.1.1.1). Catalysed by alanine racemase: Isova_0706.
D-Alanine => D-Alanyl-D-alanine. ATP + 2 D-Alanine <=> ADP + Orthophosphate + D-Alanyl-D-alanine (R01150, EC 6.3.2.4). Catalysed by D-alanine-D-alanine ligase: Isova_2100, Isova_3013.
L-Aspartate <=> D-Aspartate (R00491, EC 5.1.1.13). Catalysed by aspartate racemase: Isova_1753.
D-Glutamine => D-Glutamate. D-Glutamine + H2O <=> D-Glutamate + Ammonia (R01579, EC 3.5.1.2). Catalysed by phosphoribosylformylglycinamidine synthase subunit PurQ / glutaminase: Isova_0320.
D-Glutamate => UDP-N-acetylmuramoyl-L-alanyl-D-glutamate. ATP + UDP-N-acetylmuramoyl-L-alanine + D-Glutamate <=> ADP + Orthophosphate + UDP-N-acetylmuramoyl-L-alanyl-D-glutamate (R02783, EC 6.3.2.9). Catalysed by UDP-N-acetylmuramoylalanine--D-glutamate ligase: Isova_1288.
L-Glutamate <=> D-Glutamate (R00260, EC 5.1.1.3). Catalysed by glutamate racemase: Isova_1028.
D-Proline => 1-Pyrroline-2-carboxylate. D-Proline + Oxygen <=> 1-Pyrroline-2-carboxylate + Hydrogen peroxide (R02894, EC 1.4.3.3). Catalysed by D-amino-acid oxidase: Isova_0185.
LL-2,6-Diaminoheptanedioate <=> meso-2,6-Diaminoheptanedioate (R02735, EC 5.1.1.7). Catalysed by diaminopimelate epimerase: Isova_1258.
meso-2,6-Diaminoheptanedioate => L-Lysine. meso-2,6-Diaminoheptanedioate <=> L-Lysine + CO2 (R00451, EC 4.1.1.20). Catalysed by diaminopimelate decarboxylase: Isova_2318.
